Organism: Dissulfurispira thermophila. Proteins placed by automatic annotation (unreviewed entries).

Sub-pathway: cob(II)yrinate a,c-diamide from sirohydrochlorin (anaerobic route)
Step 10 of 10: cobyrinate a,c-diamide synthase (glutamine-hydrolyzing) (EC 6.3.5.11). Genes: cobB (JZK55_23450, A0A7G1H5V8), cbiA (JZK55_23180, A0A7G1H653)
  cob(II)yrinate + 2 L-glutamine + 2 ATP + 2 H2O = cob(II)yrinate a,c diamide + 2 L-glutamate + 2 ADP + 2 phosphate + 2 H(+) [RHEA:26289]

Sub-pathway: adenosylcobalamin from cob(II)yrinate a,c-diamide
Step 5 of 7: adenosylcobinamide-phosphate guanylyltransferase (EC 2.7.7.62); adenosylcobinamide kinase (EC 2.7.1.156). Genes: JZK55_23100 (A0A7G1H3T8)
  adenosylcob(III)inamide phosphate + GTP + H(+) = adenosylcob(III)inamide-GDP + diphosphate [RHEA:22712]
  adenosylcob(III)inamide + ATP = adenosylcob(III)inamide phosphate + ADP + H(+) [RHEA:15769]
  adenosylcob(III)inamide + GTP = adenosylcob(III)inamide phosphate + GDP + H(+) [RHEA:15765]
Step 7 of 7: adenosylcobinamide-GDP ribazoletransferase (EC 2.7.8.26). Genes: cobS (JZK55_23120, A0A7G1H3J7)
  alpha-ribazole 5'-phosphate + adenosylcob(III)inamide-GDP = adenosylcob(III)alamin 5'-phosphate + GMP + H(+) [RHEA:23560]
  alpha-ribazole + adenosylcob(III)inamide-GDP = adenosylcob(III)alamin + GMP + H(+) [RHEA:16049]

Not placed at a step:
Member: threonine-phosphate decarboxylase (EC 4.1.1.81). Genes: JZK55_23170 (A0A7G1H3L4)
  O-phospho-L-threonine + H(+) = (R)-1-aminopropan-2-yl phosphate + CO2 [RHEA:11492]
Member: tRNA (guanine(46)-N(7))-methyltransferase (EC 2.1.1.33). Genes: cbiET (JZK55_23260, A0A7G1H3M4)
  guanosine(46) in tRNA + S-adenosyl-L-methionine = N(7)-methylguanosine(46) in tRNA + S-adenosyl-L-homocysteine [RHEA:42708]
Other members. Genes: cobD (JZK55_23160, A0A7G1H3L3), cbiL (JZK55_23270, A0A7G1H3M6), cbiM (JZK55_23200, A0A7G1H3U0), cobQ (JZK55_23150, A0A7G1H5S3), cbiF (JZK55_23280, A0A7G1H663), JZK55_23190 (A0A7G1H6L5), JZK55_23290 (A0A7G1H6M5)

Pathway: adenosylcobalamin biosynthesis (cofactor biosynthesis) in Dissulfurispira thermophila.
